Organism: Oceanibaculum pacificum. Proteins placed by automatic annotation (unreviewed entries).

Sub-pathway: UDP-alpha-D-glucuronate from UDP-alpha-D-glucose
Step 1 of 1: UDP-glucose 6-dehydrogenase (EC 1.1.1.22). Genes: AUP43_12125 (A0A154VTQ1)
  UDP-alpha-D-glucose + 2 NAD(+) + H2O = UDP-alpha-D-glucuronate + 2 NADH + 3 H(+) [RHEA:23596]

Pathway: UDP-alpha-D-glucuronate biosynthesis (nucleotide-sugar biosynthesis) in Oceanibaculum pacificum.
